Pathway: Terpenoid backbone biosynthesis - Saccharomyces eubayanus
KEGG pathway seub00900
Organism: Saccharomyces eubayanus (Eukaryotes > Fungi > Ascomycetes > Saccharomycetes)
The steps and any description are KEGG's general ones. This genome's genes are matched to them by orthology.
Class: Metabolism > Metabolism of terpenoids and polyketides

Terpenoids, also known as isoprenoids, are a large class of natural products consisting of isoprene (C5) units. There are two biosynthetic pathways, the mevalonate pathway and the non-mevalonate pathway or the MEP/DOXP pathway, for the terpenoid building blocks: isopentenyl diphosphate (IPP) and dimethylallyl diphosphate (DMAPP). The action of prenyltransferases then generates higher-order building blocks: geranyl diphosphate (GPP), farsenyl diphosphate (FPP), and geranylgeranyl diphosphate (GGPP), which are the precursors of monoterpenoids (C10), sesquiterpenoids (C15), and diterpenoids (C20), respectively. Condensation of these building blocks gives rise to the precursors of sterols (C30) and carotenoids (C40). The MEP/DOXP pathway is absent in higher animals and fungi, but in green plants the MEP/DOXP and mevalonate pathways co-exist in separate cellular compartments. The MEP/DOXP pathway, operating in the plastids, is responsible for the formation of essential oil monoterpenes and linalyl acetate, some sesquiterpenes, diterpenes, and carotenoids and phytol. The mevalonate pathway, operating in the cytosol, gives rise to triterpenes, sterols, and most sesquiterpenes.

C10-C20 isoprenoid biosynthesis, non-plant eukaryotes (module M00367, complete in this genome)
1. Dimethylallyl diphosphate + Isopentenyl diphosphate => Geranyl diphosphate. Dimethylallyl diphosphate + Isopentenyl diphosphate <=> Diphosphate + Geranyl diphosphate (R01658, EC 2.5.1.1). Catalysed by farnesyl diphosphate synthase: DI49_2860; geranylgeranyl diphosphate synthase, type III: DI49_5391.
2. Geranyl diphosphate + Isopentenyl diphosphate => trans,trans-Farnesyl diphosphate. Geranyl diphosphate + Isopentenyl diphosphate <=> Diphosphate + trans,trans-Farnesyl diphosphate (R02003, EC 2.5.1.10). Catalysed by farnesyl diphosphate synthase: DI49_2860; geranylgeranyl diphosphate synthase, type III: DI49_5391.
3. trans,trans-Farnesyl diphosphate + Isopentenyl diphosphate => Geranylgeranyl diphosphate. trans,trans-Farnesyl diphosphate + Isopentenyl diphosphate <=> Diphosphate + Geranylgeranyl diphosphate (R02061, EC 2.5.1.29). Catalysed by geranylgeranyl diphosphate synthase, type III: DI49_5391.

C5 isoprenoid biosynthesis, mevalonate pathway (module M00095, partly present)
1. Acetyl-CoA <=> Acetoacetyl-CoA. 2 Acetyl-CoA <=> CoA + Acetoacetyl-CoA (R00238, EC 2.3.1.9). Catalysed by acetyl-CoA C-acetyltransferase: DI49_5429.
2. Acetoacetyl-CoA + Acetyl-CoA => (S)-3-Hydroxy-3-methylglutaryl-CoA. (S)-3-Hydroxy-3-methylglutaryl-CoA + CoA <=> Acetyl-CoA + H2O + Acetoacetyl-CoA (R01978, EC 2.3.3.10). Catalysed by hydroxymethylglutaryl-CoA synthase: DI49_3967.
3. (S)-3-Hydroxy-3-methylglutaryl-CoA => (R)-Mevalonate. (R)-Mevalonate + CoA + 2 NADP+ <=> (S)-3-Hydroxy-3-methylglutaryl-CoA + 2 NADPH + 2 H+ (R02082, EC 1.1.1.34). Catalysed by hydroxymethylglutaryl-CoA reductase (NADPH): DI49_3943, DI49_4014.
4. (R)-Mevalonate => (R)-5-Phosphomevalonate. ATP + (R)-Mevalonate <=> ADP + (R)-5-Phosphomevalonate (R02245, EC 2.7.1.36). Catalysed by mevalonate kinase: DI49_4292.
5. (R)-5-Phosphomevalonate => (R)-5-Diphosphomevalonate. Reaction R03245. No gene is listed for this step.
6. (R)-5-Diphosphomevalonate => Isopentenyl diphosphate. ATP + (R)-5-Diphosphomevalonate <=> ADP + Orthophosphate + Isopentenyl diphosphate + CO2 (R01121, EC 4.1.1.33). Catalysed by diphosphomevalonate decarboxylase: DI49_4776.
7. Isopentenyl diphosphate <=> Dimethylallyl diphosphate (R01123, EC 5.3.3.2). Catalysed by isopentenyl-diphosphate Delta-isomerase: DI49_5346.

Further reactions
trans-Anhydromevalonate 5-phosphate => Isopentenyl phosphate. trans-Anhydromevalonate 5-phosphate <=> Isopentenyl phosphate + CO2 (R12895, EC 4.1.1.126). Catalysed by flavin prenyltransferase: DI49_4415.
trans,trans-Farnesyl diphosphate => ditrans,polycis-Polyprenyl diphosphate. trans,trans-Farnesyl diphosphate + n Isopentenyl diphosphate <=> ditrans,polycis-Polyprenyl diphosphate + n Diphosphate (R05556, EC 2.5.1.87). Catalysed by ditrans,polycis-polyprenyl diphosphate synthase: DI49_4190, DI49_0183; dehydrodolichyl diphosphate syntase complex subunit NUS1: DI49_0888.
trans,trans-Farnesyl diphosphate => all-trans-Hexaprenyl diphosphate. trans,trans-Farnesyl diphosphate + 3 Isopentenyl diphosphate <=> all-trans-Hexaprenyl diphosphate + 3 Diphosphate (R09245, EC 2.5.1.83). Catalysed by hexaprenyl diphosphate synthase: DI49_0184.
trans,trans-Farnesyl diphosphate => S-Farnesyl protein. trans,trans-Farnesyl diphosphate + Protein-cysteine <=> S-Farnesyl protein + Diphosphate (R09844, EC 2.5.1.58). Catalysed by protein farnesyltransferase/geranylgeranyltransferase type-1 subunit alpha: DI49_3352.
S-Farnesyl protein => Protein C-terminal S-farnesyl-L-cysteine. S-Farnesyl protein + H2O <=> Protein C-terminal S-farnesyl-L-cysteine + Peptide (R09845, EC 3.4.24.84). Catalysed by STE24 endopeptidase: DI49_3127; intramembrane prenyl-peptidase: DI49_4360.
Protein C-terminal S-farnesyl-L-cysteine => Protein C-terminal S-farnesyl-L-cysteine methyl ester. S-Adenosyl-L-methionine + Protein C-terminal S-farnesyl-L-cysteine <=> S-Adenosyl-L-homocysteine + Protein C-terminal S-farnesyl-L-cysteine methyl ester (R04496, EC 2.1.1.100). Catalysed by protein-S-isoprenylcysteine O-methyltransferase: DI49_0584.
Geranylgeranyl diphosphate => all-trans-Hexaprenyl diphosphate. Geranylgeranyl diphosphate + 2 Isopentenyl diphosphate <=> all-trans-Hexaprenyl diphosphate + 2 Diphosphate (R09246, EC 2.5.1.82). Catalysed by hexaprenyl diphosphate synthase: DI49_0184.

Compounds on the reference map, across all species
Pyruvate; Acetyl-CoA; D-Glyceraldehyde 3-phosphate; Isopentenyl diphosphate; Dimethylallyl diphosphate; Acetoacetyl-CoA; Geranyl diphosphate; Geranylgeranyl diphosphate; (S)-3-Hydroxy-3-methylglutaryl-CoA; (R)-Mevalonate; trans,trans-Farnesyl diphosphate; (R)-5-Phosphomevalonate; (2E,6E)-Farnesol; (R)-5-Diphosphomevalonate; all-trans-Hexaprenyl diphosphate; cis-1,4-Polyisoprene; 2-trans,6-trans-Farnesal; all-trans-Nonaprenyl diphosphate; all-trans-Octaprenyl diphosphate; all-trans-Heptaprenyl diphosphate; Protein C-terminal S-farnesyl-L-cysteine; di-trans,poly-cis-Undecaprenyl diphosphate; Protein C-terminal S-farnesyl-L-cysteine methyl ester; Phytyl diphosphate; ditrans,polycis-Polyprenyl diphosphate; Polyprenol; 2-C-Methyl-D-erythritol 4-phosphate; 4-(Cytidine 5'-diphospho)-2-C-methyl-D-erythritol; 2-Phospho-4-(cytidine 5'-diphospho)-2-C-methyl-D-erythritol; 1-Deoxy-D-xylulose 5-phosphate; 2-C-Methyl-D-erythritol 2,4-cyclodiphosphate; 1-Hydroxy-2-methyl-2-butenyl 4-diphosphate; Isoprene; 2-cis,6-trans-Farnesyl diphosphate; all-trans-Decaprenyl diphosphate; trans,octacis-Decaprenyl diphosphate; Farnesylcysteine; 2-cis,6-cis-Farnesyl diphosphate; tritrans,heptacis-Undecaprenyl diphosphate; trans,polycis-Polyprenyl diphosphate; S-Farnesyl protein; trans,trans-Farnesyl phosphate; Isopentenyl phosphate; (R)-Mevalonate 3-phosphate; (R)-Mevalonate 3,5-bisphosphate; trans-Anhydromevalonate 5-phosphate

Modules complete in this genome
C10-C20 isoprenoid biosynthesis, non-plant eukaryotes (M00367)

Related pathways
Glycolysis / Gluconeogenesis; Steroid biosynthesis; Ubiquinone and other terpenoid-quinone biosynthesis; Cysteine and methionine metabolism; N-Glycan biosynthesis; Sesquiterpenoid and triterpenoid biosynthesis
